Fatty acid degradation - Corynebacterium liangguodongii
KEGG pathway clia00071
Organism: Corynebacterium liangguodongii (Prokaryotes > Bacteria > Actinomycetota > Corynebacterium)
The steps and any description are KEGG's general ones. This genome's genes are matched to them by orthology.
Class: Metabolism > Lipid metabolism

[beta-Oxidation (module M00087, partly present)]
1. Palmitoyl-CoA => trans-Hexadec-2-enoyl-CoA. Palmitoyl-CoA + FAD <=> trans-Hexadec-2-enoyl-CoA + FADH2 (R01279, EC 1.3.3.6). Catalysed by acyl-CoA oxidase: C3E79_07765.
2. trans-Hexadec-2-enoyl-CoA <=> (S)-3-Hydroxyhexadecanoyl-CoA. (S)-3-Hydroxyhexadecanoyl-CoA <=> trans-Hexadec-2-enoyl-CoA + H2O (R04738, EC 4.2.1.17). Catalysed by enoyl-CoA hydratase: C3E79_03745.
3. (S)-3-Hydroxyhexadecanoyl-CoA <=> 3-Oxopalmitoyl-CoA. (S)-3-Hydroxyhexadecanoyl-CoA + NAD+ <=> 3-Oxopalmitoyl-CoA + NADH + H+ (R04737, EC 1.1.1.35). Catalysed by 3-hydroxyacyl-CoA dehydrogenase: C3E79_04830, C3E79_09915, C3E79_10855; 3-hydroxyacyl-CoA dehydrogenase: C3E79_08510.
4. 3-Oxopalmitoyl-CoA <=> Tetradecanoyl-CoA + Acetyl-CoA. Reaction R03991. No gene is listed for this step.
5. Tetradecanoyl-CoA => trans-Tetradec-2-enoyl-CoA. Tetradecanoyl-CoA + FAD <=> trans-Tetradec-2-enoyl-CoA + FADH2 (R03990, EC 1.3.3.6). Catalysed by acyl-CoA oxidase: C3E79_07765.
6. trans-Tetradec-2-enoyl-CoA <=> (S)-3-Hydroxytetradecanoyl-CoA. (S)-3-Hydroxytetradecanoyl-CoA <=> trans-Tetradec-2-enoyl-CoA + H2O (R04740, EC 4.2.1.17). Catalysed by enoyl-CoA hydratase: C3E79_03745.
7. (S)-3-Hydroxytetradecanoyl-CoA <=> 3-Oxotetradecanoyl-CoA. (S)-3-Hydroxytetradecanoyl-CoA + NAD+ <=> 3-Oxotetradecanoyl-CoA + NADH (R04739, EC 1.1.1.35). Catalysed by 3-hydroxyacyl-CoA dehydrogenase: C3E79_04830, C3E79_09915, C3E79_10855; 3-hydroxyacyl-CoA dehydrogenase: C3E79_08510.
8. 3-Oxotetradecanoyl-CoA <=> Lauroyl-CoA + Acetyl-CoA. Reaction R03858. No gene is listed for this step.
9. Lauroyl-CoA => 2-trans-Dodecenoyl-CoA. Lauroyl-CoA + FAD <=> 2-trans-Dodecenoyl-CoA + FADH2 (R03857, EC 1.3.3.6). Catalysed by acyl-CoA oxidase: C3E79_07765.
10. 2-trans-Dodecenoyl-CoA <=> (S)-3-Hydroxydodecanoyl-CoA. (S)-3-Hydroxydodecanoyl-CoA <=> 2-trans-Dodecenoyl-CoA + H2O (R04170, EC 4.2.1.17). Catalysed by enoyl-CoA hydratase: C3E79_03745.
11. (S)-3-Hydroxydodecanoyl-CoA <=> 3-Oxododecanoyl-CoA. (S)-3-Hydroxydodecanoyl-CoA + NAD+ <=> 3-Oxododecanoyl-CoA + NADH + H+ (R04741, EC 1.1.1.35). Catalysed by 3-hydroxyacyl-CoA dehydrogenase: C3E79_04830, C3E79_09915, C3E79_10855; 3-hydroxyacyl-CoA dehydrogenase: C3E79_08510.
12. 3-Oxododecanoyl-CoA <=> Decanoyl-CoA + Acetyl-CoA. Reaction R04742. No gene is listed for this step.
13. Decanoyl-CoA => trans-Dec-2-enoyl-CoA. Decanoyl-CoA + FAD <=> trans-Dec-2-enoyl-CoA + FADH2 (R04754, EC 1.3.3.6). Catalysed by acyl-CoA oxidase: C3E79_07765.
14. trans-Dec-2-enoyl-CoA <=> (S)-Hydroxydecanoyl-CoA. (S)-Hydroxydecanoyl-CoA <=> trans-Dec-2-enoyl-CoA + H2O (R04744, EC 4.2.1.17). Catalysed by enoyl-CoA hydratase: C3E79_03745.
15. (S)-Hydroxydecanoyl-CoA <=> 3-Oxodecanoyl-CoA. (S)-Hydroxydecanoyl-CoA + NAD+ <=> 3-Oxodecanoyl-CoA + NADH + H+ (R04743, EC 1.1.1.35). Catalysed by 3-hydroxyacyl-CoA dehydrogenase: C3E79_04830, C3E79_09915, C3E79_10855; 3-hydroxyacyl-CoA dehydrogenase: C3E79_08510.
16. 3-Oxodecanoyl-CoA <=> Octanoyl-CoA + Acetyl-CoA. Reaction R03778. No gene is listed for this step.
17. Octanoyl-CoA => trans-Oct-2-enoyl-CoA. Octanoyl-CoA + FAD <=> trans-Oct-2-enoyl-CoA + FADH2 (R03777, EC 1.3.3.6). Catalysed by acyl-CoA oxidase: C3E79_07765.
18. trans-Oct-2-enoyl-CoA <=> (S)-3-Hydroxyoctanoyl-CoA. (S)-3-Hydroxyoctanoyl-CoA <=> trans-Oct-2-enoyl-CoA + H2O (R04746, EC 4.2.1.17). Catalysed by enoyl-CoA hydratase: C3E79_03745.
19. (S)-3-Hydroxyoctanoyl-CoA <=> 3-Oxooctanoyl-CoA. (S)-3-Hydroxyoctanoyl-CoA + NAD+ <=> 3-Oxooctanoyl-CoA + NADH + H+ (R04745, EC 1.1.1.35). Catalysed by 3-hydroxyacyl-CoA dehydrogenase: C3E79_04830, C3E79_09915, C3E79_10855; 3-hydroxyacyl-CoA dehydrogenase: C3E79_08510.
20. 3-Oxooctanoyl-CoA <=> Hexanoyl-CoA + Acetyl-CoA. Reaction R04747. No gene is listed for this step.
21. Hexanoyl-CoA => trans-Hex-2-enoyl-CoA. Hexanoyl-CoA + FAD <=> trans-Hex-2-enoyl-CoA + FADH2 (R04751, EC 1.3.3.6). Catalysed by acyl-CoA oxidase: C3E79_07765.
22. trans-Hex-2-enoyl-CoA <=> (S)-Hydroxyhexanoyl-CoA. (S)-Hydroxyhexanoyl-CoA <=> trans-Hex-2-enoyl-CoA + H2O (R04749, EC 4.2.1.17). Catalysed by enoyl-CoA hydratase: C3E79_03745.
23. (S)-Hydroxyhexanoyl-CoA <=> 3-Oxohexanoyl-CoA. (S)-Hydroxyhexanoyl-CoA + NAD+ <=> 3-Oxohexanoyl-CoA + NADH + H+ (R04748, EC 1.1.1.35). Catalysed by 3-hydroxyacyl-CoA dehydrogenase: C3E79_04830, C3E79_09915, C3E79_10855; 3-hydroxyacyl-CoA dehydrogenase: C3E79_08510.
24. 3-Oxohexanoyl-CoA <=> Butanoyl-CoA + Acetyl-CoA. Acetyl-CoA + Butanoyl-CoA <=> CoA + 3-Oxohexanoyl-CoA (R01177, EC 2.3.1.9). Catalysed by acetyl-CoA C-acetyltransferase: C3E79_03735, C3E79_07770, C3E79_08515, C3E79_11020.
25. Butanoyl-CoA => Crotonoyl-CoA. Butanoyl-CoA + FAD <=> FADH2 + Crotonoyl-CoA (R01175, EC 1.3.3.6). Catalysed by acyl-CoA oxidase: C3E79_07765.
26. Crotonoyl-CoA <=> (S)-3-Hydroxybutanoyl-CoA. (S)-3-Hydroxybutanoyl-CoA <=> Crotonoyl-CoA + H2O (R03026, EC 4.2.1.17). Catalysed by enoyl-CoA hydratase: C3E79_03745.
27. (S)-3-Hydroxybutanoyl-CoA <=> Acetoacetyl-CoA. (S)-3-Hydroxybutanoyl-CoA + NAD+ <=> Acetoacetyl-CoA + NADH + H+ (R01975, EC 1.1.1.35). Catalysed by 3-hydroxyacyl-CoA dehydrogenase: C3E79_04830, C3E79_09915, C3E79_10855; 3-hydroxyacyl-CoA dehydrogenase: C3E79_08510.
28. Acetoacetyl-CoA <=> Acetyl-CoA. 2 Acetyl-CoA <=> CoA + Acetoacetyl-CoA (R00238, EC 2.3.1.9). Catalysed by acetyl-CoA C-acetyltransferase: C3E79_03735, C3E79_07770, C3E79_08515, C3E79_11020.

[Further reactions]
* Hexadecanoic acid <=> Palmitoyl-CoA. ATP + Hexadecanoic acid + CoA <=> AMP + Palmitoyl-CoA + Diphosphate (R01280, EC 6.2.1.3). Catalysed by long-chain-fatty-acid---CoA ligase: C3E79_01220, C3E79_01225, C3E79_08240.
* Glutaryl-CoA => Crotonoyl-CoA. Glutaryl-CoA + FAD <=> FADH2 + Crotonoyl-CoA + CO2 (R02487, EC 1.3.8.6). Catalysed by glutaryl-CoA dehydrogenase: C3E79_03760, C3E79_08105, C3E79_08485, C3E79_08490, C3E79_08500, C3E79_11015.

[Modules complete in this genome]
* beta-Oxidation, acyl-CoA synthesis (M00086)
